One subsystem of Ppolonicum (Penicillium-GEMs), a genome-scale metabolic model of Penicillium polonicum: 3 reactions and 3 genes.
The model file names no subsystems; reactions are grouped by the subsystem or pathway that their identifiers have in BiGG, VMH, KEGG or MetaCyc, so a group may be only a fragment of its pathway.

reaction | equation | compartment | EC | gene rule | PMID
no name ENZRXN3O-1438 | palmitoyl-CoA + L-serine + H+ => CoA + CO2 + 3-dehydrosphinganine | CCO-CYTOSOL | - | PENSP4T00000000445 | -
no name ENZRXN-19561 | 3-dehydrosphinganine + H+ + NADPH => D-erythro-sphinganine + NADP+ | CCO-CYTOSOL | - | PENSP4T00000000344 | -
dihydrospingosine C-4 hydroxylase | D-erythro-sphinganine + 2 H+ + oxygen + 2 a ferrocytochrome b5 => 2 a ferricytochrome b5 + H2O + phytosphingosine | CCO-CYTOSOL | - | PENSP4T00000005503 | -

Subsystem: sphingolipid biosynthesis (plants)